Fatty acid biosynthesis in Streptomyces curacoi

Class: Lipid metabolism. Proteins placed by automatic annotation (unreviewed entries).

Member: beta-ketoacyl-[acyl-carrier-protein] synthase III (EC 2.3.1.180). Genes: fabH (AQI70_03530, A0A117PK20), fabH (AQI70_12230, A0A124H4F2)
  malonyl-[ACP] + acetyl-CoA + H(+) = 3-oxobutanoyl-[ACP] + CO2 + CoA [RHEA:12080]
Member: beta-ketoacyl-[acyl-carrier-protein] synthase III (EC 2.3.1.180); branched-chain beta-ketoacyl-[acyl-carrier-protein] synthase (EC 2.3.1.300). Genes: fabH (AQI70_32430, A0A124GW28)
  malonyl-[ACP] + acetyl-CoA + H(+) = 3-oxobutanoyl-[ACP] + CO2 + CoA [RHEA:12080]
  2-methylpropanoyl-CoA + malonyl-[ACP] + H(+) = 4-methyl-3-oxopentanoyl-[ACP] + CO2 + CoA [RHEA:42268]
  3-methylbutanoyl-CoA + malonyl-[ACP] + H(+) = 5-methyl-3-oxohexanoyl-[ACP] + CO2 + CoA [RHEA:42272]
  (2S)-2-methylbutanoyl-CoA + malonyl-[ACP] + H(+) = (4S)-4-methyl-3-oxohexanoyl-[ACP] + CO2 + CoA [RHEA:42276]
Member: 3-oxoacyl-[acyl-carrier-protein] reductase (EC 1.1.1.100). Genes: AQI70_00120 (A0A117PLH6)
  a (3R)-hydroxyacyl-[ACP] + NADP(+) = a 3-oxoacyl-[ACP] + NADPH + H(+) [RHEA:17397]
Member: beta-ketoacyl-[acyl-carrier-protein] synthase I (EC 2.3.1.41); beta-ketoacyl-[acyl-carrier-protein] synthase II (EC 2.3.1.179). Genes: AQI70_22405 (A0A117P5M7), AQI70_03540 (A0A124H756)
  a fatty acyl-[ACP] + malonyl-[ACP] + H(+) = a 3-oxoacyl-[ACP] + holo-[ACP] + CO2 [RHEA:22836]
  (9Z)-hexadecenoyl-[ACP] + malonyl-[ACP] + H(+) = 3-oxo-(11Z)-octadecenoyl-[ACP] + holo-[ACP] + CO2 [RHEA:55040]
Other members. Genes: acpP (AQI70_22400, A0A117P5L0), acpP (AQI70_03535, A0A124H749)
